MapMan bin: Cell cycle organisation > organelle division > plastid division > FtsZ ring placement > assembly regulator (PARC6)
Species: Davidia involucrata
Database: MapMan bin assignment (PLAZA 5.0)
Identifier: 13.6.1.2.6
Parent bin: Cell cycle organisation > organelle division > plastid division > FtsZ ring placement

Genes assigned to this bin (1):
- Dinv09728
